MapMan bin: Nutrient uptake > metal homeostasis > iron > long-distance iron transport > ferric cation chelator protein (FPN)
Species: Panicum hallii
Database: MapMan bin assignment (PLAZA 5.0)
Identifier: 25.4.2.5.2
Parent bin: Nutrient uptake > metal homeostasis > iron > long-distance iron transport

Genes assigned to this bin (1):
- Pahal.4G111500
